ecMitoYeast_batch_w_carriers (mitoYeast-GEM): Pantothenate and CoA biosynthesis
Organism: Saccharomyces cerevisiae S288C
36 reactions and 17 genes.

1. 2-aceto-2-hydroxybutanoate synthase (arm)
   2-oxobutanoate + H+ + pyruvate => pmet_r_0016  (mitochondrion)
   Genes: (ILV6 [YCL009C] and ILV2 [YMR108W]) or ILV2 [YMR108W]

2. 2-aceto-2-hydroxybutanoate synthase (No1)
   1.7253e-05 holo_prot_P07342 + 1.7253e-05 holo_prot_P25605 + pmet_r_0016 => (S)-2-acetyl-2-hydroxybutanoate + carbon dioxide  (mitochondrion)
   Genes: ILV6 [YCL009C] and ILV2 [YMR108W]

3. ketol-acid reductoisomerase (2-aceto-2-hydroxybutanoate) (No1)
   (S)-2-acetyl-2-hydroxybutanoate + H+ + NADPH + 0.00028345 holo_prot_P06168 => (2R,3R)-2,3-dihydroxy-3-methylpentanoate + NADP(+)  (mitochondrion)
   Genes: ILV5 [YLR355C]

4. dihydroxy-acid dehydratase (2,3-dihydroxy-3-methylpentanoate) (No1)
   (2R,3R)-2,3-dihydroxy-3-methylpentanoate + 1.1111e-05 holo_prot_P39522 => (S)-3-methyl-2-oxopentanoate + H2O  (mitochondrion)
   Genes: ILV3 [YJR016C]

5. isoleucine transaminase (reversible) (No1)
   (S)-3-methyl-2-oxopentanoate + L-glutamate + 2.584e-07 holo_prot_P38891 => 2-oxoglutarate + L-isoleucine  (mitochondrion)
   Genes: BAT1 [YHR208W]

6. isoleucine transaminase (No1)
   2-oxoglutarate + L-isoleucine + 2.584e-07 holo_prot_P38891 => (S)-3-methyl-2-oxopentanoate + L-glutamate  (mitochondrion)
   Genes: BAT1 [YHR208W]

7. leucine transaminase (reversible) (No1)
   4-methyl-2-oxopentanoate + L-glutamate + 2.584e-07 holo_prot_P38891 => 2-oxoglutarate + L-leucine  (mitochondrion)
   Genes: BAT1 [YHR208W]

8. leucine transaminase (No1)
   2-oxoglutarate + L-leucine + 3.0933e-07 holo_prot_P38891 => 4-methyl-2-oxopentanoate + L-glutamate  (mitochondrion)
   Genes: BAT1 [YHR208W]

9. valine transaminase, mitochondiral (reversible) (No1)
   3-methyl-2-oxobutanoate + L-glutamate + 2.584e-07 holo_prot_P38891 => 2-oxoglutarate + L-valine  (mitochondrion)
   Genes: BAT1 [YHR208W]

10. valine transaminase, mitochondiral (No1)
   2-oxoglutarate + L-valine + 2.2474e-07 holo_prot_P38891 => 3-methyl-2-oxobutanoate + L-glutamate  (mitochondrion)
   Genes: BAT1 [YHR208W]

11. 3-methyl-2-oxobutanoate hydroxymethyltransferase (No1)
   3-methyl-2-oxobutanoate + 5,10-methylenetetrahydrofolate + H2O + 0.00035476 holo_prot_P38122 => 2-dehydropantoate + THF  (mitochondrion)
   Genes: ECM31 [YBR176W]

12. 2-aceto-2-hydroxybutanoate synthase (No2)
   1.7253e-05 holo_prot_P07342 + pmet_r_0016 => (S)-2-acetyl-2-hydroxybutanoate + carbon dioxide  (mitochondrion)
   Genes: ILV2 [YMR108W]

13. 2-dehydropantoate 2-reductase (No1)
   2-dehydropantoate + H+ + NADPH + 1.1111e-05 holo_prot_P38787 => (R)-pantoate + NADP(+)  (cytoplasm)
   Genes: PAN5 [YHR063C]

14. pantothenate synthase (No1)
   (R)-pantoate + ATP + beta-alanine + 0.0017361 holo_prot_P40459 => (R)-pantothenate + AMP + diphosphate + H+  (cytoplasm)
   Genes: PAN6 [YIL145C]

15. pantothenate kinase (No1)
   (R)-pantothenate + ATP + 0.00013103 holo_prot_Q04430 => (R)-4'-phosphopantothenic acid + ADP + H+  (cytoplasm)
   Genes: CAB1 [YDR531W]

16. phosphopantothenate-cysteine ligase (No1)
   (R)-4'-phosphopantothenic acid + CTP + L-cysteine + 0.00052411 holo_prot_P40506 => CMP + diphosphate + H+ + N-[(R)-4-phosphonopantothenoyl]-L-cysteine  (cytoplasm)
   Genes: CAB2 [YIL083C]

17. phosphopantothenoylcysteine decarboxylase (arm)
   H+ + N-[(R)-4-phosphonopantothenoyl]-L-cysteine => pmet_r_0906  (cytoplasm)
   Genes: (CAB3 [YKL088W] and SIS2 [YKR072C] and VHS3 [YOR054C]) or (CAB3 [YKL088W] and SIS2 [YKR072C]) or (CAB3 [YKL088W] and VHS3 [YOR054C]) or CAB3 [YKL088W]

18. phosphopantothenoylcysteine decarboxylase (No1)
   9.5785e-05 holo_prot_P36024 + 9.5785e-05 holo_prot_P36076 + 9.5785e-05 holo_prot_Q08438 + pmet_r_0906 => carbon dioxide + pantetheine 4'-phosphate  (cytoplasm)
   Genes: CAB3 [YKL088W] and SIS2 [YKR072C] and VHS3 [YOR054C]

19. pantetheine-phosphate adenylyltransferase (No1)
   ATP + H+ + pantetheine 4'-phosphate + 5.7238e-05 holo_prot_P53332 => 3'-dephospho-CoA + diphosphate  (cytoplasm)
   Genes: CAB4 [YGR277C]

20. phosphopantothenoylcysteine decarboxylase (No2)
   9.5785e-05 holo_prot_P36024 + 9.5785e-05 holo_prot_P36076 + pmet_r_0906 => carbon dioxide + pantetheine 4'-phosphate  (cytoplasm)
   Genes: CAB3 [YKL088W] and SIS2 [YKR072C]

21. phosphopantothenoylcysteine decarboxylase (No3)
   9.5785e-05 holo_prot_P36076 + 9.5785e-05 holo_prot_Q08438 + pmet_r_0906 => carbon dioxide + pantetheine 4'-phosphate  (cytoplasm)
   Genes: CAB3 [YKL088W] and VHS3 [YOR054C]

22. phosphopantothenoylcysteine decarboxylase (No4)
   9.5785e-05 holo_prot_P36076 + pmet_r_0906 => carbon dioxide + pantetheine 4'-phosphate  (cytoplasm)
   Genes: CAB3 [YKL088W]

23. 2-oxo-4-methyl-3-carboxypentanoate decarboxylation (No1)
   (2S)-2-isopropyl-3-oxosuccinate + H+ + 2.2474e-07 holo_prot_P47176 => 4-methyl-2-oxopentanoate + carbon dioxide  (cytoplasm)
   Genes: BAT2 [YJR148W]

24. leucine transaminase (reversible) (No1)
   4-methyl-2-oxopentanoate + L-glutamate + 2.584e-07 holo_prot_P47176 => 2-oxoglutarate + L-leucine  (cytoplasm)
   Genes: BAT2 [YJR148W]

25. isoleucine transaminase (No1)
   2-oxoglutarate + L-isoleucine + 2.584e-07 holo_prot_P47176 => (S)-3-methyl-2-oxopentanoate + L-glutamate  (cytoplasm)
   Genes: BAT2 [YJR148W]

26. isoleucine transaminase (reversible) (No1)
   (S)-3-methyl-2-oxopentanoate + L-glutamate + 2.584e-07 holo_prot_P47176 => 2-oxoglutarate + L-isoleucine  (cytoplasm)
   Genes: BAT2 [YJR148W]

27. leucine transaminase (No1)
   2-oxoglutarate + L-leucine + 3.0933e-07 holo_prot_P47176 => 4-methyl-2-oxopentanoate + L-glutamate  (cytoplasm)
   Genes: BAT2 [YJR148W]

28. valine transaminase (reversible) (No1)
   3-methyl-2-oxobutanoate + L-glutamate + 2.584e-07 holo_prot_P47176 => 2-oxoglutarate + L-valine  (cytoplasm)
   Genes: BAT2 [YJR148W]

29. valine transaminase (No1)
   2-oxoglutarate + L-valine + 2.2474e-07 holo_prot_P47176 => 3-methyl-2-oxobutanoate + L-glutamate  (cytoplasm)
   Genes: BAT2 [YJR148W]

30. 2-oxo-4-methyl-3-carboxypentanoate decarboxylation (No1)
   (2S)-2-isopropyl-3-oxosuccinate + H+ + 2.2474e-07 holo_prot_P38891 => 4-methyl-2-oxopentanoate + carbon dioxide  (mitochondrion)
   Genes: BAT1 [YHR208W]

31. acetolactate synthase (arm)
   H+ + 2 pyruvate => pmet_r_0097  (mitochondrion)
   Genes: (ILV6 [YCL009C] and ILV2 [YMR108W]) or ILV2 [YMR108W]

32. acetolactate synthase (No1)
   3.4507e-05 holo_prot_P07342 + 3.4507e-05 holo_prot_P25605 + pmet_r_0097 => 2-acetyllactic acid + carbon dioxide  (mitochondrion)
   Genes: ILV6 [YCL009C] and ILV2 [YMR108W]

33. acetohydroxy acid isomeroreductase (No1)
   2-acetyllactic acid + H+ + NADPH + 1.51791e-05 holo_prot_P06168 => (R)-2,3-dihydroxy-3-methylbutanoate + NADP(+)  (mitochondrion)
   Genes: ILV5 [YLR355C]

34. dihydroxy-acid dehydratase (2,3-dihydroxy-3-methylbutanoate) (No1)
   (R)-2,3-dihydroxy-3-methylbutanoate + 1.1111e-05 holo_prot_P39522 => 3-methyl-2-oxobutanoate + H2O  (mitochondrion)
   Genes: ILV3 [YJR016C]

35. acetolactate synthase (No2)
   3.4507e-05 holo_prot_P07342 + pmet_r_0097 => 2-acetyllactic acid + carbon dioxide  (mitochondrion)
   Genes: ILV2 [YMR108W]

36. L-aminoadipate-semialdehyde dehydrogenase (NADPH) (No1)
   ATP + H+ + L-2-aminoadipate + NADPH + 6.6613e-06 holo_prot_P07702 + 6.6613e-06 holo_prot_P50113 => AMP + diphosphate + L-allysine + NADP(+)  (cytoplasm)
   Genes: LYS2 [YBR115C] and LYS5 [YGL154C]